D-Amino acid metabolism - Pseudomonas phenolilytica
KEGG pathway pphn00470
Organism: Pseudomonas phenolilytica (Prokaryotes > Bacteria > other Gammaproteobacteria > Pseudomonas)
Projected from a reference pathway through KEGG orthologs, so not all of it need apply to this organism.
Class: Metabolism > Metabolism of other amino acids

Reactions
- L-Alanine <=> D-Alanine (R00401, EC 5.1.1.1). Catalysed by alanine racemase: alr (HU825_02290).
- D-Alanine => D-Alanyl-D-alanine. ATP + 2 D-Alanine <=> ADP + Orthophosphate + D-Alanyl-D-alanine (R01150, EC 6.3.2.4). Catalysed by D-alanine-D-alanine ligase: HU825_09455.
- D-Glutamate => UDP-N-acetylmuramoyl-L-alanyl-D-glutamate. ATP + UDP-N-acetylmuramoyl-L-alanine + D-Glutamate <=> ADP + Orthophosphate + UDP-N-acetylmuramoyl-L-alanyl-D-glutamate (R02783, EC 6.3.2.9). Catalysed by UDP-N-acetylmuramoylalanine--D-glutamate ligase: HU825_09435.
- L-Glutamate <=> D-Glutamate (R00260, EC 5.1.1.3). Catalysed by glutamate racemase: HU825_01090.
- D-Serine <=> Pyruvate. D-Serine <=> Pyruvate + Ammonia (R00221, EC 4.3.1.18). Catalysed by D-serine dehydratase: HU825_09605.
- D-Phenylalanine => Phenylpyruvate. D-Phenylalanine + H2O + Quinone <=> Phenylpyruvate + Ammonia + Hydroquinone (R01374, EC 1.4.5.1). Catalysed by D-amino-acid dehydrogenase: HU825_07030.
- LL-2,6-Diaminoheptanedioate <=> meso-2,6-Diaminoheptanedioate (R02735, EC 5.1.1.7). Catalysed by diaminopimelate epimerase: dapF (HU825_07135).
- meso-2,6-Diaminoheptanedioate => L-Lysine. meso-2,6-Diaminoheptanedioate <=> L-Lysine + CO2 (R00451, EC 4.1.1.20). Catalysed by diaminopimelate decarboxylase: lysA (HU825_07140).
